Carbohydrate digestion and absorption - Acinonyx jubatus (cheetah)
KEGG pathway aju04973
Organism: Acinonyx jubatus (cheetah) (Eukaryotes > Animals > Mammals > Carnivora)
The steps and any description are KEGG's general ones. This genome's genes are matched to them by orthology.
Class: Organismal Systems > Digestive system

## Interactions and regulation (reference wiring, genes placed by orthology)
D-Fructose activates PIK3R2 group (PIK3R2, PIK3R3, PIK3R1, PIK3CA, PIK3CB, PIK3CD).
PIK3R2 group activates Phosphatidylinositol-3,4,5-trisphosphate.
Phosphatidylinositol-3,4,5-trisphosphate activates AKT3/AKT2/AKT1.
AKT3/AKT2/AKT1 indirectly activates 106984890 [SLC2A5].
The complex of TAS1R2 + TAS1R3 activates GNAT3.
GNAT3 activates PLCB2 group (PLCB2, PLCB4, PLCB1, PLCB3).
PLCB2 group activates Diacylglycerol.
Diacylglycerol activates PRKCB.
PRKCB indirectly activates SLC2A2.

## Genes
HKDC1 (106967150): hexokinase HKDC1 [K00844; EC 2.7.1.1]
HK1 (106967151): hexokinase-1 isoform X2 [K00844; EC 2.7.1.1]
HK2 (106972962): hexokinase-2 isoform X1 [K00844; EC 2.7.1.1]
HK3 (106975401): hexokinase-3 [K00844; EC 2.7.1.1]
PIK3CA (106973880): phosphatidylinositol 4,5-bisphosphate 3-kinase catalytic subunit alpha isoform [K00922; EC 2.7.1.153]
PIK3CB (106984265): phosphatidylinositol 4,5-bisphosphate 3-kinase catalytic subunit beta isoform isoform X1 [K00922; EC 2.7.1.153]
PIK3CD (106984896): phosphatidylinositol 4,5-bisphosphate 3-kinase catalytic subunit delta isoform isoform X1 [K00922; EC 2.7.1.153]
G6PC2 (106970303): glucose-6-phosphatase 2 isoform X1 [K01084; EC 3.1.3.9]
G6PC1 (106972623): glucose-6-phosphatase catalytic subunit 1 isoform X1 [K01084; EC 3.1.3.9]
G6PC3 (106974277): glucose-6-phosphatase 3 isoform X1 [K01084; EC 3.1.3.9]
AMY2B (106966982): alpha-amylase 2B [K01176; EC 3.2.1.1]
SI (106987454): sucrase-isomaltase, intestinal isoform X1 [K01203; EC 3.2.1.48, 3.2.1.10]
LCT (106969449): lactase/phlorizin hydrolase isoform X2 [K01229; EC 3.2.1.108, 3.2.1.62]
FXYD2 (106966269): sodium/potassium-transporting ATPase subunit gamma isoform X2 [K01538]
ATP1A1 (106969643): sodium/potassium-transporting ATPase subunit alpha-1 [K01539; EC 7.2.2.13]
106978517: sodium/potassium-transporting ATPase subunit alpha-4 isoform X1 [K01539; EC 7.2.2.13]
ATP1A2 (106985576): sodium/potassium-transporting ATPase subunit alpha-2 [K01539; EC 7.2.2.13]
ATP1A3 (106987698): sodium/potassium-transporting ATPase subunit alpha-3 isoform X1 [K01539; EC 7.2.2.13]
ATP1B1 (106966210): sodium/potassium-transporting ATPase subunit beta [K01540]
ATP1B2 (106972503): sodium/potassium-transporting ATPase subunit beta [K01540]
ATP1B3 (106981973): sodium/potassium-transporting ATPase subunit beta [K01540]
ATP1B4 (106986116): sodium/potassium-transporting ATPase subunit beta [K01540]
PIK3R2 (106969150): phosphatidylinositol 3-kinase regulatory subunit beta [K02649]
PIK3R3 (106973297): LOW QUALITY PROTEIN: phosphatidylinositol 3-kinase regulatory subunit gamma [K02649]
PIK3R1 (106976917): phosphatidylinositol 3-kinase regulatory subunit alpha isoform X2 [K02649]
AKT3 (106975558): RAC-gamma serine/threonine-protein kinase isoform X2 [K04456; EC 2.7.11.1]
AKT2 (106979622): RAC-beta serine/threonine-protein kinase isoform X1 [K04456; EC 2.7.11.1]
AKT1 (106985046): RAC-alpha serine/threonine-protein kinase [K04456; EC 2.7.11.1]
TAS1R2 (106983374): LOW QUALITY PROTEIN: taste receptor type 1 member 2 [K04625]
TAS1R3 (106988771): taste receptor type 1 member 3 isoform X1 [K04626]
CACNA1D (106986998): voltage-dependent calcium channel L type alpha-1D [K04851]
PLCB2 (106968579): 1-phosphatidylinositol 4,5-bisphosphate phosphodiesterase beta-2 isoform X1 [K05858; EC 3.1.4.11]
PLCB4 (106976431): 1-phosphatidylinositol 4,5-bisphosphate phosphodiesterase beta-4 isoform X1 [K05858; EC 3.1.4.11]
PLCB1 (106976432): 1-phosphatidylinositol 4,5-bisphosphate phosphodiesterase beta-1 isoform X1 [K05858; EC 3.1.4.11]
PLCB3 (106981698): 1-phosphatidylinositol 4,5-bisphosphate phosphodiesterase beta-3 isoform X1 [K05858; EC 3.1.4.11]
SLC2A2 (106990050): solute carrier family 2, facilitated glucose transporter member 2 isoform X2 [K07593]
106984890: MFS transporter, SP family, solute carrier family 2 (facilitated glucose/fructose transporter), member 5 [K08143]
SLC37A4 (106983894): MFS transporter, OPA family, solute carrier family 37 (glycerol-6-phosphate transporter), member 4 [K08171]
MGAM2 (106970401): putative maltase-glucoamylase-like protein FLJ16351 isoform X1 [K12047; EC 3.2.1.20, 3.2.1.3]
MGAM (106970446): maltase-glucoamylase isoform X2 [K12047; EC 3.2.1.20, 3.2.1.3]
106979700: sodium/glucose cotransporter 1-like isoform X1 [K14158]
SLC5A1 (106983322): sodium/glucose cotransporter 1 [K14158]
PRKCB (106970449): protein kinase C beta type isoform X1 [K19662; EC 2.7.11.13]
GNAT3 (106982492): guanine nucleotide-binding protein G(t) subunit alpha 3 [K19729]
